# Mycobacterium avium subsp. hominissuis OCU859_P3-3s

Carbohydrate-active enzymes of this genome, by CAZy family (locus or protein name [GenBank protein]).
Taxonomy ID: 439334
Lineage: cellular organisms; Bacteria; Bacillati; Actinomycetota; Actinomycetes; Mycobacteriales; Mycobacteriaceae; Mycobacterium; Mycobacterium avium complex (MAC); Mycobacterium avium
Glycoside Hydrolases (GH) in 42 proteins; GlycosylTransferases (GT) in 56 proteins; Carbohydrate Esterases (CE) in 19 proteins; Carbohydrate-Binding Modules (CBM) in 5 proteins

GH3
  LIX17_23050 [WZT96786.1]
  LIX17_23405 [WZT96855.1]
GH5
  LIX17_09620 [WZT98835.1]
  LIX17_01430 [WZT97385.1]
GH6
  LIX17_01400 [WZT97380.1]
GH13
  LIX17_11695 [WZT99186.1]
  LIX17_07940 [WZT98540.1]
  LIX17_07060 [WZT98387.1]
  LIX17_13800 (TreY) [WZT95148.1]
  LIX17_24390 (TreS) [WZT97018.1]
GH15
  LIX17_13210 [WZT95043.1]
  LIX17_08340 [WZT99444.1]
GH16
  LIX17_22685 [WZT96719.1]
  LIX17_11360 [WZT99125.1]
GH38
  LIX17_21000 [WZT96423.1]
GH57
  LIX17_17215 [WZT95744.1]
GH65
  LIX17_20125 [WZT96266.1]
GH76
  LIX17_22395 [WZT96670.1]
GH77
  LIX17_12165 (MalQ) [WZT99274.1]
GH92
  LIX17_21240 [WZT96462.1]
GH172
  LIX17_01685 [WZT97435.1]
GH176
  LIX17_04475 [WZT97928.1]
GH178
  LIX17_11340 [WZT99122.1]
GH183
  LIX17_04525 [WZT97936.1]
  LIX17_01420 [WZT97383.1]
  LIX17_01850 [WZT97459.1]
GHnc
  LIX17_24880 [WZT99698.1]
  LIX17_16925 [WZT99581.1]
  LIX17_07595 [WZT98484.1]
  LIX17_26035 [WZT99816.1]
  LIX17_05210 [WZT98057.1]
  LIX17_03080 [WZT97685.1]
  LIX17_11595 [WZT99168.1]
  LIX17_05290 [WZT99401.1]
  LIX17_11325 [WZT99119.1]
  LIX17_08050 [WZT98556.1]
  LIX17_04325 [WZT97907.1]
  LIX17_06300 [WZT98259.1]
GT1
  LIX17_05135 (fragment) [WZT98043.1]
  LIX17_18240 [WZT95925.1]
  LIX17_14060 [WZT95194.1]
  LIX17_11290 [WZT99114.1]
  LIX17_05140 (fragment) [WZT98044.1]
  LIX17_16025 [WZT95537.1]
  LIX17_14095 [WZT95197.1]
  LIX17_15925 [WZT95518.1]
GT2
  LIX17_14010 [WZT95186.1]
  LIX17_02310 [WZT97541.1]
  LIX17_14045 [WZT95191.1]
  LIX17_21500 [WZT96508.1]
  LIX17_18675 [WZT96003.1]
  LIX17_01180 [WZT97345.1]
  LIX17_20800 (MftF) [WZT96386.1]
  LIX17_01045 [WZT97322.1]
  LIX17_19535 (fragment) [WZT99620.1]
  LIX17_18690 [WZT96005.1]
GT4
  LIX17_05110 [WZT98038.1]
  LIX17_15225 [WZT95395.1]
  LIX17_23165 [WZT96809.1]
  LIX17_04470 [WZT97927.1]
  LIX17_21790 (MshA) [WZT96561.1]
  LIX17_09240 [WZT98768.1]
  LIX17_11330 [WZT99120.1]
  LIX17_05150 [WZT98045.1]
  LIX17_06235 (GlgA) [WZT98246.1]
  LIX17_18670 [WZT96002.1]
  LIX17_09850 (PimB) [WZT98878.1]
  LIX17_21405 [WZT96491.1]
  LIX17_18585 [WZT95985.1]
  LIX17_17220 [WZT95745.1]
GT9
  LIX17_18715 [WZT96010.1]
  LIX17_18695 [WZT96006.1]
GT20
  LIX17_03005 [WZT97671.1]
GT28
  LIX17_09995 (MurG) [WZT98904.1]
GT35
  LIX17_07065 [WZT98388.1]
GT39
  LIX17_05055 [WZT99398.1]
GT51
  LIX17_00365 [WZT97199.1]
  LIX17_02100 (Pona2) [WZT97506.1]
GT53
  LIX17_01115 (EmbB) [WZT97333.1]
  LIX17_23955 [WZT96948.1]
  LIX17_01140 [WZT97338.1]
  LIX17_01120 [WZT97334.1]
GT81
  LIX17_06215 [WZT98242.1]
GT83
  LIX17_13445 [WZT95085.1]
  LIX17_22680 [WZT96718.1]
GT85
  LIX17_01145 [WZT97339.1]
GT87
  LIX17_09885 [WZT98884.1]
  LIX17_05945 [WZT98193.1]
GT89
  LIX17_01060 [WZT99713.1]
GT119
  LIX17_00110 [WZT97154.1]
  LIX17_09990 (FtsW) [WZT98903.1]
GTnc
  LIX17_18665 [WZT96001.1]
  LIX17_14030 [WZT95189.1]
  LIX17_05145 [WZT99399.1]
CE1
  LIX17_11585 [WZT99166.1]
  LIX17_24375 [WZT97015.1]
  LIX17_01070 [WZT99714.1]
  LIX17_01065 [WZT97325.1]
CE4
  LIX17_05575 [WZT98122.1]
CE5
  LIX17_11260 [WZT99108.1]
  LIX17_19795 [WZT99624.1]
  LIX17_17750 [WZT95840.1]
  LIX17_01710 [WZT97440.1]
  LIX17_20400 [WZT99634.1]
  LIX17_09360 [WZT98789.1]
  LIX17_24555 [WZT97048.1]
  LIX17_11350 [WZT99124.1]
  LIX17_20395 [WZT96314.1]
  LIX17_12285 [WZT99506.1]
  LIX17_23800 [WZT99686.1]
CE9
  LIX17_19915 (NagA) [WZT96228.1]
CE14
  LIX17_06000 (MshB) [WZT98203.1]
  LIX17_05515 (McA) [WZT98111.1]
CBM2
  LIX17_11110 [WZT99085.1]
CBM48+GH13
  LIX17_13795 (GlgX) [WZT95147.1]
  LIX17_07055 (GlgB) [WZT98386.1]
  LIX17_13805 (TreZ) [WZT95149.1]
  LIX17_18760 (GlgX) [WZT96017.1]